Oxidative Phosphorylation in Streptococcus orisratti DSM 15617
Subsystem of EMBL GEMs Streptococcus orisratti DSM 15617, a genome-scale metabolic model of Streptococcus orisratti DSM 15617. It holds 3 reactions and 4 genes.
The model file names no subsystems; reactions are grouped by the subsystem or pathway that their identifiers have in BiGG, VMH, KEGG or MetaCyc, so a group may be only a fragment of its pathway.

- ATP [cytosol] + H2O [cytosol] + Calcium [extracellular space] → ADP [cytosol] + Calcium [cytosol] + H+ [cytosol] + Phosphate [cytosol]. Calcium transport via ABC system (EC 3.6.3.8), encoded by A3I7_RS0106105.
- FADH2 + Ubiquinone-8 → FAD + Ubiquinol-8 in the cytosol. Succinate dehyrdogenase, no gene assigned.
- H+ + NADPH + Oxidized thioredoxin → NADP+ + Reduced thioredoxin in the cytosol. Thioredoxin reductase (NADPH) (EC 1.8.1.9), encoded by A3I7_RS0100600 or trxB or A3I7_RS0111080.